# Amino acid metabolism > biosynthesis > shikimate family > tryptophan > tryptophan synthase heterodimer > subunit alpha

Organism: Panicum hallii
Source: MapMan bin assignment (PLAZA 5.0)

Genes assigned to this bin (5):
Pahal.2G052300, Pahal.9G051000, Pahal.9G051300, Pahal.9G051100, Pahal.9G051200

Identifier: 4.1.5.3.5.1
Parent bin: Amino acid metabolism > biosynthesis > shikimate family > tryptophan > tryptophan synthase heterodimer
